A KEGG organism pathway
Organism: Neoarius graeffei (lesser salmon catfish) (Eukaryotes > Animals > Fishes > Siluriformes)
The steps and any description are KEGG's general ones. This genome's genes are matched to them by orthology.

Genes:
pop1 (132867297): (RefSeq) ribonucleases P/MRP protein subunit POP1 isoform X1 [K01164; EC 3.1.26.5]
132871078: 28S ribosomal RNA [K01982]
132871057: 5.8S ribosomal RNA [K01986]
132887271: 5.8S ribosomal RNA [K01986]
132874443: casein kinase II subunit alpha [K03097; EC 2.7.11.1]
csnk2a1 (132886804): (RefSeq) casein kinase II subunit alpha [K03097; EC 2.7.11.1]
csnk2a2b (132890907): (RefSeq) casein kinase II subunit alpha' [K03097; EC 2.7.11.1]
csnk2a2a (132899188): (RefSeq) casein kinase 2, alpha prime polypeptide a [K03097; EC 2.7.11.1]
zgc:86598 (132900837): (RefSeq) STKc_CK2_alpha domain-containing protein isoform X1 [K03097; EC 2.7.11.1]
csnk2b (132870781): casein kinase II subunit beta [K03115]
eif6 (132884976): translation initiation factor 6 [K03264]
pop5 (132892401): (RefSeq) ribonuclease P/MRP protein subunit POP5 isoform X1 [K03537; EC 3.1.26.5]
pop4 (132875213): (RefSeq) ribonuclease P protein subunit p29 [K03538; EC 3.1.26.5]
rpp30 (132898277): (RefSeq) ribonuclease P protein subunit p30 [K03539; EC 3.1.26.5]
drosha (132897990): (RefSeq) ribonuclease 3 isoform X1 [K03685; EC 3.1.26.3]
gtpbp4 (132871634): nucleolar GTP-binding protein [K06943]
riok1 (132871483): (RefSeq) serine/threonine-protein kinase RIO1 [K07178; EC 2.7.11.1]
riok2 (132872464): (RefSeq) serine/threonine-protein kinase RIO2 [K07179; EC 2.7.11.1]
nmd3 (132871585): 60S ribosomal export protein NMD3 [K07562]
ran (132890469): GTP-binding nuclear protein Ran [K07936]
rcl1 (132875882): RNA 3'-terminal phosphate cyclase-like protein [K11108]
gar1 (132889989): H/ACA ribonucleoprotein complex subunit 1 [K11128]
nhp2 (132895016): H/ACA ribonucleoprotein complex subunit 2 [K11129]
nop10 (132883397): H/ACA ribonucleoprotein complex subunit 3 [K11130]
dkc1 (132895703): H/ACA ribonucleoprotein complex subunit 4 [K11131; EC 5.4.99.-]
nob1 (132887718): RNA-binding protein NOB1 [K11883]
xrn1 (132871933): 5'-3' exoribonuclease 1 [K12618; EC 3.1.13.-]
xrn2 (132883900): 5'-3' exoribonuclease 2 [K12619; EC 3.1.13.-]
132869286: U4/U6 small nuclear ribonucleoprotein SNU13 [K12845]
snu13b (132897684): U4/U6 small nuclear ribonucleoprotein SNU13 [K12845]
rexo2 (132873140): oligoribonuclease [K13288; EC 3.1.-.-]
nxf1a (132890749): nuclear RNA export factor [K14284]
nxf1b (132895587): nuclear RNA export factor [K14284]
nxt2 (132890764): NTF2-related export protein 1/2 [K14285]
xpo1a (132866349): exportin-1 [K14290]
xpo1b (132894675): exportin-1 [K14290]
nat10 (132895249): N-acetyltransferase 10 [K14521; EC 2.3.1.-]
rpp38 (132867970): (RefSeq) ribonuclease P protein subunit p38 [K14523; EC 3.1.26.5]
rpp25l (132867522): (RefSeq) ribonuclease P protein subunit p25-like protein [K14525; EC 3.1.26.5]
rpp25a (132869768): (RefSeq) LOW QUALITY PROTEIN: ribonuclease P protein subunit p25a [K14525; EC 3.1.26.5]
rpp25b (132887373): (RefSeq) ribonuclease P protein subunit p25b [K14525; EC 3.1.26.5]
pop7 (132888742): (RefSeq) ribonuclease P protein subunit p20 [K14527; EC 3.1.26.5]
rpp40 (132871535): (RefSeq) ribonuclease P protein subunit p40 [K14530; EC 3.1.26.5]
efl1 (132899338): ribosome assembly protein 1 [K14536; EC 3.6.5.-]
132886977: nuclear GTP-binding protein [K14537]
gnl3 (132874647): nuclear GTP-binding protein [K14538]
lsg1 (132899693): large subunit GTPase 1 [K14539; EC 3.6.1.-]
nol6 (132872252): U3 small nucleolar RNA-associated protein 22 [K14544]
rrp7a (132870512): ribosomal RNA-processing protein 7 [K14545]
wdr43 (132894079): U3 small nucleolar RNA-associated protein 5 [K14546]
utp4 (132887912): U3 small nucleolar RNA-associated protein 4 [K14548]
utp15 (132887667): U3 small nucleolar RNA-associated protein 15 [K14549]
heatr1 (132898093): U3 small nucleolar RNA-associated protein 10 [K14550]
wdr75 (132891462): NET1-associated nuclear protein 1 (U3 small nucleolar RNA-associated protein 17) [K14552]
utp18 (132900310): U3 small nucleolar RNA-associated protein 18 [K14553]
wdr36 (132875348): U3 small nucleolar RNA-associated protein 21 [K14554]
tbl3 (132868656): U3 small nucleolar RNA-associated protein 13 [K14555]
wdr3 (132891718): U3 small nucleolar RNA-associated protein 12 [K14556]
132884710: U3 small nucleolar RNA-associated protein 6 [K14557]
pwp2h (132866159): periodic tryptophan protein 2 [K14558]
mphosph10 (132875181): U3 small nucleolar RNA-associated protein MPP10 [K14559]
imp3 (132890766): U3 small nucleolar ribonucleoprotein protein IMP3 [K14560]
imp4 (132872563): U3 small nucleolar ribonucleoprotein protein IMP4 [K14561]
fbl (132868043): rRNA 2'-O-methyltransferase fibrillarin [K14563; EC 2.1.1.-]
nop56 (132895188): nucleolar protein 56 [K14564]
nop58 (132884803): nucleolar protein 58 [K14565]
fcf1 (132893979): U3 small nucleolar RNA-associated protein 24 [K14566]
si:dkey-251i10.3 (132875855): U3 small nucleolar RNA-associated protein 14 [K14567]
emg1 (132886844): (RefSeq) ribosomal RNA small subunit methyltransferase NEP1 [K14568; EC 2.1.1.260]
bms1 (132898372): ribosome biogenesis protein BMS1 [K14569]
132866854: RNA exonuclease [K14570; EC 3.1.-.-]
rexo1 (132893397): RNA exonuclease [K14570; EC 3.1.-.-]
nvl (132883349): ribosome biogenesis ATPase [K14571]
mdn1 (132881469): midasin [K14572]
rbm28 (132887871): nucleolar protein 4 [K14573]
sbds (132871558): ribosome maturation protein SDO1 [K14574]
afg2a (132868385): ATPase family gene 2 protein homolog A [K14575]
ak6 (132872639): (RefSeq) adenylate kinase isoenzyme 6 [K18532; EC 2.7.4.3]

This pathway is Ribosome biogenesis in eukaryotes - Neoarius graeffei (lesser salmon catfish).
KEGG pathway ngra03008
Class: Genetic Information Processing > Translation
